Fatty Acid Metabolism in Bacillus aurantiacus DSM 18675
Subsystem of EMBL GEMs Bacillus aurantiacus DSM 18675, a genome-scale metabolic model of Bacillus aurantiacus DSM 18675. It holds 5 reactions.
The model file names no subsystems; reactions are grouped by the subsystem or pathway that their identifiers have in BiGG, VMH, KEGG or MetaCyc, so a group may be only a fragment of its pathway.

1. Fatty acid synthase  n C80   lumped reaction (FAS80_L), EC 2.3.1.85
   Acetyl-CoA + 8 H+ + 3 Malonyl-CoA + 6 NADPH -> 3 CO2 + 4 CoA + 2 H2O + 6 NADP+ + Octanoate (n-C8:0)  (cytosol)

2. PLIPA1E160, EC 3.1.1.32
   H2O + Phosphatidylethanolamine (dihexadecanoyl, n-C16:0) -> 2-Acyl-sn-glycero-3-phosphoethanolamine (n-C16:0) + H+ + Hexadecanoate (n-C16:0)  (cytosol)

3. Fatty acid synthase  n C180 (FAS180), EC 2.3.1.85
   3 H+ + Hexadecanoate (n-C16:0) + Malonyl-CoA + 2 NADPH -> CO2 + CoA + H2O + 2 NADP+ + Octadecanoate (n-C18:0)  (cytosol)

4. Fatty acid synthase  n C181 (FAS181)
   4 H+ + Hexadecanoate (n-C16:0) + Malonyl-CoA + 3 NADPH + O2 -> CO2 + CoA + 3 H2O + 3 NADP+ + Octadecenoate (n-C18:1)  (cytosol)

5. PLIPA1E180, EC 3.1.1.32
   H2O + Phosphatidylethanolamine (dioctadecanoyl, n-C18:0) -> 2-Acyl-sn-glycero-3-phosphoethanolamine (n-C18:0) + H+ + Octadecanoate (n-C18:0)  (cytosol)